Carbohydrate-active enzymes of one genome, by CAZy family (locus or protein name [GenBank protein]).
Glycoside Hydrolases (GH) in 48 proteins; GlycosylTransferases (GT) in 39 proteins; Carbohydrate Esterases (CE) in 3 proteins; Carbohydrate-Binding Modules (CBM) in 5 proteins

GH2 (5): ADJ77_07925 [AKU69794.1]; ADJ77_06570 [AKU69448.1]; ADJ77_01075 [AKU68484.1]; ADJ77_12835 [AKU70736.1]; ADJ77_11640 [AKU70409.1]
GH3 (1): ADJ77_01630 [AKU68581.1]
GH5 (2): ADJ77_04205 [AKU69032.1]; ADJ77_01650 [AKU68585.1]
GH13 (4): ADJ77_05555 [AKU69270.1]; ADJ77_05595 [AKU69277.1]; ADJ77_05600 [AKU69278.1]; ADJ77_06705 [AKU69472.1]
GH16 (1): ADJ77_06730 [AKU69476.1]
GH18 (1): ADJ77_07410 [AKU69596.1]
GH20 (3): ADJ77_04110 [AKU69013.1]; ADJ77_12825 [AKU70595.1]; ADJ77_10345 [AKU70192.1]
GH23 (1): ADJ77_00880 [AKU68453.1]
GH24 (1): ADJ77_12500 [AKU70549.1]
GH25 (5): ADJ77_07475 [AKU69715.1]; ADJ77_09935 [AKU70126.1]; ADJ77_12245 [AKU70511.1]; ADJ77_09250 [AKU70014.1]; ADJ77_08940 [AKU70673.1]
GH27 (1): ADJ77_07260 [AKU69569.1]
GH29 (3): ADJ77_11620 [AKU70405.1]; ADJ77_07980 [AKU69803.1]; ADJ77_00700 [AKU68423.1]
GH32 (1): ADJ77_05765 [AKU69306.1]
GH33 (1): neuraminidase [AKU69799.1]
GH36 (1): ADJ77_05440 [AKU69250.1]
GH57 (1): ADJ77_03515 [AKU68906.1]
GH73+CBM50 (1): ADJ77_02855 [AKU68789.1]
GH84 (1): ADJ77_06260 [AKU69696.1]
GH85 (2): ADJ77_12015 [AKU70474.1]; ADJ77_12020 [AKU70475.1]
GH92 (3): ADJ77_10120 [AKU70151.1]; ADJ77_10340 [AKU70191.1]; ADJ77_10350 [AKU70193.1]
GH95 (1): ADJ77_12830 [AKU70596.1]
GH97 (1): ADJ77_06000 [AKU69348.1]
GH109 (1): ADJ77_09775 [AKU70101.1]
GH123 (1): ADJ77_07955 (fragment) [AKU69798.1]
GH125 (1): ADJ77_08420 [AKU70661.1]
GH130 (1): ADJ77_10335 [AKU70190.1]
GH133 (1): ADJ77_03525 [AKU68908.1]
GT2 (18): ADJ77_00220 [AKU68348.1]; ADJ77_02780 [AKU68776.1]; ADJ77_02475 [AKU68722.1]; ADJ77_02800 [AKU68779.1]; ADJ77_08135 [AKU69828.1]; ADJ77_06785 [AKU69487.1]; ADJ77_11225 (fragment) [AKU70710.1]; ADJ77_11210 [AKU70332.1]; ADJ77_10400 [AKU70202.1]; ADJ77_01465 [AKU68556.1]; ADJ77_05680 [AKU69291.1]; ADJ77_11300 [AKU70346.1]; ADJ77_06365 [AKU69411.1]; ADJ77_05245 [AKU69680.1]; ADJ77_02805 [AKU68780.1]; ADJ77_03790 [AKU68955.1]; ADJ77_06745 [AKU69479.1]; ADJ77_11220 [AKU70334.1]
GT3 (1): ADJ77_06860 [AKU69496.1]
GT4 (7): ADJ77_06790 [AKU69488.1]; ADJ77_02810 [AKU68781.1]; ADJ77_05685 [AKU69292.1]; ADJ77_02825 [AKU68783.1]; ADJ77_06760 [AKU69482.1]; ADJ77_06780 [AKU69486.1]; ADJ77_03520 [AKU68907.1]
GT5 (1): ADJ77_09205 (fragment) [AKU70006.1]
GT19 (1): ADJ77_00855 [AKU68449.1]
GT28 (1): ADJ77_05340 [AKU69231.1]
GT30 (1): ADJ77_04995 [AKU69175.1]
GT35 (1): ADJ77_06865 [AKU69497.1]
GT51 (3): ADJ77_08360 [AKU69867.1]; ADJ77_09075 [AKU69983.1]; ADJ77_02400 [AKU68707.1]
GT119 (2): ADJ77_04230 [AKU69037.1]; ADJ77_05335 [AKU69230.1]
GT122 (1): ADJ77_02790 [AKU69651.1]
GTnc (2): ADJ77_12900 [AKU70606.1]; ADJ77_06490 [AKU69435.1]
CE4 (1): ADJ77_02595 [AKU68740.1]
CE11 (1): ADJ77_02415 [AKU68710.1]
CE20 (1): ADJ77_02430 [AKU68713.1]
CBM20+GH77 (1): ADJ77_05590 [AKU69276.1]
CBM48+GH13 (1): ADJ77_08745 [AKU69931.1]
CBM50 (2): ADJ77_02305 [AKU69648.1]; ADJ77_05665 [AKU69288.1]

Name of this entry: Prevotella fusca JCM 17724 W1435.